Organism: Clostridium pasteurianum DSM 525 = ATCC 6013. Proteins placed by automatic annotation (unreviewed entries).

Member: ethanolamine ammonia-lyase (EC 4.3.1.7). Genes: eutC (CLPA_c29910, A0A0H3J768), eutB (CLPA_c29920, A0A0H3J9X5)
  ethanolamine = acetaldehyde + NH4(+) [RHEA:15313]

Pathway: ethanolamine degradation (amine and polyamine degradation) in Clostridium pasteurianum DSM 525 = ATCC 6013.
